Chorismate biosynthesis in Rhizorhapis suberifaciens

Class: Metabolic intermediate biosynthesis. Proteins placed by automatic annotation (unreviewed entries).

Sub-pathway: chorismate from D-erythrose 4-phosphate and phosphoenolpyruvate
Step 2 of 7: 3-dehydroquinate synthase (EC 4.2.3.4). Genes: aroB (HNQ99_002264, A0A840HWV4)
  7-phospho-2-dehydro-3-deoxy-D-arabino-heptonate = 3-dehydroquinate + phosphate [RHEA:21968]
Step 3 of 7: 3-dehydroquinate dehydratase (EC 4.2.1.10). Genes: aroQ (HNQ99_000987, A0A840HT63)
  3-dehydroquinate = 3-dehydroshikimate + H2O [RHEA:21096]
Step 4 of 7: shikimate dehydrogenase (NADP(+)) (EC 1.1.1.25). Genes: aroE (HNQ99_001077, A0A840HTF9)
  shikimate + NADP(+) = 3-dehydroshikimate + NADPH + H(+) [RHEA:17737]
Step 5 of 7: shikimate kinase (EC 2.7.1.71). Genes: aroK (HNQ99_002263, A0A840HV66)
  shikimate + ATP = 3-phosphoshikimate + ADP + H(+) [RHEA:13121]
Step 6 of 7: 3-phosphoshikimate 1-carboxyvinyltransferase (EC 2.5.1.19). Genes: aroA (HNQ99_002086, A0A840HUY8)
  3-phosphoshikimate + phosphoenolpyruvate = 5-O-(1-carboxyvinyl)-3-phosphoshikimate + phosphate [RHEA:21256]
Step 7 of 7: chorismate synthase (EC 4.2.3.5). Genes: aroC (HNQ99_000584, A0A840HRY0)
  5-O-(1-carboxyvinyl)-3-phosphoshikimate = chorismate + phosphate [RHEA:21020]
